Organism: Zea mays
Source: MapMan bin assignment (PLAZA 5.0)

Genes assigned to this bin (2):
- LOC100280838 (NADH-ubiquinone oxidoreductase 13 kDa-B subunit)
- LOC100285005 (NADH-ubiquinone oxidoreductase 13 kDa-B subunit)

MapMan bin: Cellular respiration > oxidative phosphorylation > NADH dehydrogenase complex > non-core modules > alpha subcomplex > component NDUFA5
Identifier: 2.4.1.4.1.4
Parent bin: Cellular respiration > oxidative phosphorylation > NADH dehydrogenase complex > non-core modules > alpha subcomplex
